Protein lipoylation via exogenous pathway in Deinococcus radiophilus

Class: Protein modification. Proteins placed by automatic annotation (unreviewed entries).

Sub-pathway: protein N(6)-(lipoyl)lysine from lipoate
Step 1 of 2: lipoate--protein ligase (EC 6.3.1.20). Genes: EJ104_08060 (A0A431VTE6)
  L-lysyl-[lipoyl-carrier protein] + (R)-lipoate + ATP = N(6)-[(R)-lipoyl]-L-lysyl-[lipoyl-carrier protein] + AMP + diphosphate + H(+) [RHEA:49288]
